KDO(2)-lipid A biosynthesis in Escherichia fergusonii ATCC 35469

Class: Glycolipid biosynthesis. Proteins placed by automatic annotation (unreviewed entries).

Sub-pathway: KDO(2)-lipid A from CMP-3-deoxy-D-manno-octulosonate and lipid IV(A)
Step 3 of 4: Kdo2-lipid IVA acyltransferase (EC 2.3.1.241). Genes: lpxL (EFER_1874, B7LT81)
  dodecanoyl-[ACP] + alpha-Kdo-(2->4)-alpha-Kdo-(2->6)-lipid IVA (E. coli) = alpha-Kdo-(2->4)-alpha-Kdo-(2->6)-(dodecanoyl)-lipid IVA (E. coli) + holo-[ACP] [RHEA:28442]
Step 4 of 4: acyl-Kdo2-lipid IVA acyltransferase (EC 2.3.1.243). Genes: lpxM (EFER_1217, B7LPI9), msbB (EFER_1914, B7LTB9)
  alpha-Kdo-(2->4)-alpha-Kdo-(2->6)-(dodecanoyl)-lipid IVA (E. coli) + tetradecanoyl-[ACP] = alpha-Kdo-(2->4)-alpha-Kdo-(2->6)-lipid A (E. coli) + holo-[ACP] [RHEA:28438]

Not placed at a step:
Other members. Genes: acpP (EFER_1833, B7LT44)
